Valine, leucine and isoleucine degradation - Dyadobacter pollutisoli
KEGG pathway dpf00280
Organism: Dyadobacter pollutisoli (Prokaryotes > Bacteria > Bacteroidota > Dyadobacter)
Genes are placed on KEGG's reference pathway by orthology. The organism may not use every step.
Class: Metabolism > Amino acid metabolism

Propanoyl-CoA metabolism, propanoyl-CoA => succinyl-CoA (module M00741, partly present):
1. Propanoyl-CoA => (S)-Methylmalonyl-CoA. ATP + Propanoyl-CoA + HCO3- <=> ADP + Orthophosphate + (S)-Methylmalonyl-CoA (R01859, EC 6.4.1.3). Catalysed by propionyl-CoA carboxylase beta subunit: ON006_20005.
2. (S)-Methylmalonyl-CoA <=> (R)-Methylmalonyl-CoA. (R)-Methylmalonyl-CoA <=> (S)-Methylmalonyl-CoA (R02765, EC 5.1.99.1). Catalysed by methylmalonyl-CoA/ethylmalonyl-CoA epimerase: mce (ON006_21625).
3. (R)-Methylmalonyl-CoA <=> Succinyl-CoA (R00833, EC 5.4.99.2). Catalysed by methylmalonyl-CoA mutase: scpA (ON006_02865), ON006_02870.

Further reactions:
L-Leucine <=> 4-Methyl-2-oxopentanoate. L-Leucine + 2-Oxoglutarate <=> 4-Methyl-2-oxopentanoate + L-Glutamate (R01090, EC 2.6.1.42). Catalysed by branched-chain amino acid aminotransferase: ON006_22215.
Enzyme N6-(dihydrolipoyl)lysine => Enzyme N6-(lipoyl)lysine. Enzyme N6-(dihydrolipoyl)lysine + NAD+ <=> Enzyme N6-(lipoyl)lysine + NADH + H+ (R07618, EC 1.8.1.4). Catalysed by dihydrolipoyl dehydrogenase: lpdA (ON006_26160).
3-Methylcrotonyl-CoA => 3-Methylglutaconyl-CoA. ATP + 3-Methylcrotonyl-CoA + HCO3- <=> ADP + Orthophosphate + 3-Methylglutaconyl-CoA (R04138, EC 6.4.1.4). Catalysed by 3-methylcrotonyl-CoA carboxylase beta subunit: ON006_23510.
(S)-3-Hydroxy-3-methylglutaryl-CoA => Acetoacetate. (S)-3-Hydroxy-3-methylglutaryl-CoA <=> Acetyl-CoA + Acetoacetate (R01360, EC 4.1.3.4). Catalysed by hydroxymethylglutaryl-CoA lyase: ON006_28650.
(S)-2-Methylbutanoyl-CoA => 2-Methylbut-2-enoyl-CoA. (S)-2-Methylbutanoyl-CoA + Acceptor <=> 2-Methylbut-2-enoyl-CoA + Reduced acceptor (R03172, EC 1.3.8.1). Catalysed by butyryl-CoA dehydrogenase: ON006_20135.
2-Methylacetoacetyl-CoA => Propanoyl-CoA + Acetyl-CoA. Propanoyl-CoA + Acetyl-CoA <=> CoA + 2-Methylacetoacetyl-CoA (R00927, EC 2.3.1.16). Catalysed by acetyl-CoA acyltransferase: ON006_23980.
Acetyl-CoA <=> Acetoacetyl-CoA. 2 Acetyl-CoA <=> CoA + Acetoacetyl-CoA (R00238, EC 2.3.1.16, 2.3.1.9). Catalysed by acetyl-CoA C-acetyltransferase: ON006_16350; acetyl-CoA acyltransferase: ON006_23980.
2-Methylpropanoyl-CoA => 2-Methylprop-2-enoyl-CoA. 2-Methylpropanoyl-CoA + Acceptor <=> 2-Methylprop-2-enoyl-CoA + Reduced acceptor (R02661, EC 1.3.8.1). Catalysed by butyryl-CoA dehydrogenase: ON006_20135.
(S)-Methylmalonate semialdehyde => Methylmalonate. (S)-Methylmalonate semialdehyde + NAD+ + H2O <=> Methylmalonate + NADH + H+ (R03869, EC 1.2.1.3). Catalysed by aldehyde dehydrogenase (NAD+): ON006_15040.
Acetoacetate => Acetoacetyl-CoA. ATP + Acetoacetate + CoA <=> AMP + Diphosphate + Acetoacetyl-CoA (R01357, EC 6.2.1.16). Catalysed by acetoacetyl-CoA synthetase: ON006_25755.
L-Valine <=> 3-Methyl-2-oxobutanoic acid. L-Valine + 2-Oxoglutarate <=> 3-Methyl-2-oxobutanoic acid + L-Glutamate (R01214, EC 2.6.1.42). Catalysed by branched-chain amino acid aminotransferase: ON006_22215.
2-Methyl-3-oxopropanoate => Propanoyl-CoA. 2-Methyl-3-oxopropanoate + CoA + NAD+ <=> Propanoyl-CoA + CO2 + NADH + H+ (R00922, EC 1.2.1.27). Catalysed by malonate-semialdehyde dehydrogenase (acetylating) / methylmalonate-semialdehyde dehydrogenase: ON006_02330.
L-Isoleucine <=> (S)-3-Methyl-2-oxopentanoic acid. L-Isoleucine + 2-Oxoglutarate <=> (S)-3-Methyl-2-oxopentanoic acid + L-Glutamate (R02199, EC 2.6.1.42). Catalysed by branched-chain amino acid aminotransferase: ON006_22215.
